16bestgem Fucus serratus MALE: TCA cycle VII (acetate-producers)
Organism: Fucus serratus
4 reactions and 20 genes.

1. Citrate oxaloacetate-lyase ((pro-3S)-CH2COO- -> acetyl-CoA)
   acetyl-CoA + H2O + oxaloacetate → citrate + CoA + H+  (cytosol)
   Genes: (F_serratus_M_contig5_14778_1) or (F_serratus_M_contig2286_7148_1 and F_serratus_M_contig2286_7149_1 and F_serratus_M_contig974_21062_1)

2. (S)-Malate hydro-lyase
   (S)-malate ⇌ fumarate + H2O  (cytosol)
   Genes: (F_serratus_M_contig2_5975_1) or (F_serratus_M_contig895_20305_1 and F_serratus_M_contig895_20304_1 and F_serratus_M_contig198_5808_1) or (F_serratus_M_contig895_20305_1) or (F_serratus_M_contig611_16853_1) or (F_serratus_M_contig198_5808_1) or (F_serratus_M_contig2777_8911_1)

3. RXN-14971
   an electron-transfer quinone + succinate ⇌ an electron-transfer quinol + fumarate  (cytosol)
   Genes: (F_serratus_M_contig3755_11867_1) or (F_serratus_M_contig1710_4568_1) or (F_serratus_M_contig1212_1678_1) or (F_serratus_M_contig1260_1969_1) or (F_serratus_M_contig1260_1969_1 and F_serratus_M_contig3611_11542_1) or (F_serratus_M_contig116_1304_1 and F_serratus_M_contig1212_1678_1) or (F_serratus_M_contig3611_11543_1) or (F_serratus_M_contig550_15727_1) or (F_serratus_M_contig116_1304_1)

4. IDH (ambiguous)
   D-threo-isocitrate + NADP+ ⇌ 2-oxoglutarate + CO2 + NADPH  (cytosol)
   Genes: (F_serratus_M_contig882_20192_1 and F_serratus_M_contig1061_614_1) or (F_serratus_M_contig882_20192_1)

Genes: F_serratus_M_contig5_14778_1, F_serratus_M_contig2286_7148_1, F_serratus_M_contig2286_7149_1, F_serratus_M_contig974_21062_1, F_serratus_M_contig2_5975_1, F_serratus_M_contig895_20305_1, F_serratus_M_contig895_20304_1, F_serratus_M_contig198_5808_1, F_serratus_M_contig611_16853_1, F_serratus_M_contig2777_8911_1, F_serratus_M_contig882_20192_1, F_serratus_M_contig1061_614_1, F_serratus_M_contig3755_11867_1, F_serratus_M_contig1710_4568_1, F_serratus_M_contig1212_1678_1, F_serratus_M_contig1260_1969_1, F_serratus_M_contig3611_11542_1, F_serratus_M_contig116_1304_1, F_serratus_M_contig3611_11543_1, F_serratus_M_contig550_15727_1